Tryptophan metabolism in Pantoea agglomerans 4
Subsystem of AGORA2 Pantoea agglomerans 4, a genome-scale metabolic model of Pantoea agglomerans 4, version 2.01. It holds 9 reactions and 8 genes.
Reactions are grouped by the subsystem they have in other AGORA2 strains.

reaction | equation | compartment | EC | gene rule | PMID
Acetyl Coenzyme A C-Acetyltransferase | 2 Acetyl-CoA ⇌ Acetoacetyl-CoA + CoA | cytoplasm | 2.3.1.9 | Pantoea_agglomerans_4__.RAST.CDS.321 or Pantoea_agglomerans_4__.RAST.CDS.2761 or Pantoea_agglomerans_4__.RAST.CDS.321 or Pantoea_agglomerans_4__.RAST.CDS.2761 | -
anthranilate synthase | chorismate + L-glutamine → anthranilate + L-glutamate + H+ + Pyruvate | cytoplasm | 4.1.3.27 | (Pantoea_agglomerans_4__.RAST.CDS.2145 or Pantoea_agglomerans_4__.RAST.CDS.2146) and Pantoea_agglomerans_4__.RAST.CDS.2144 | -
anthranilate phosphoribosyltransferase | anthranilate + 5-Phospho-alpha-D-ribose 1-diphosphate → Diphosphate + N-(5-Phospho-D-ribosyl)anthranilate | cytoplasm | 2.4.2.18 | Pantoea_agglomerans_4__.RAST.CDS.2145 or Pantoea_agglomerans_4__.RAST.CDS.2146 | -
phosphoribosylanthranilate isomerase | N-(5-Phospho-D-ribosyl)anthranilate ⇌ 1-(2-Carboxyphenylamino)-1-deoxy-D-ribulose 5-phosphate | cytoplasm | 5.3.1.24 | Pantoea_agglomerans_4__.RAST.CDS.2147 | -
indole-3-glycerol-phosphate synthase | 1-(2-Carboxyphenylamino)-1-deoxy-D-ribulose 5-phosphate + H+ → C-(3-Indolyl)-glycerol 3-phosphate + CO2 + H2O | cytoplasm | 4.1.1.48 | Pantoea_agglomerans_4__.RAST.CDS.2147 | -
tryptophan synthase (indoleglycerol phosphate) | C-(3-Indolyl)-glycerol 3-phosphate + L-serine → Glyceraldehyde 3-phosphate + H2O + L-tryptophan | cytoplasm | 4.2.1.20 | Pantoea_agglomerans_4__.RAST.CDS.2149 and Pantoea_agglomerans_4__.RAST.CDS.2148 | -
(1S,2R)-1-C-(indol-3-yl)glycerol 3-phosphate | C-(3-Indolyl)-glycerol 3-phosphate ⇌ Glyceraldehyde 3-phosphate + Indole | cytoplasm | 4.2.1.20 | Pantoea_agglomerans_4__.RAST.CDS.2149 and Pantoea_agglomerans_4__.RAST.CDS.2148 | -
tryptophan synthase (indole) | Indole + L-serine → H2O + L-tryptophan | cytoplasm | 4.2.1.122, 4.2.1.20 | Pantoea_agglomerans_4__.RAST.CDS.2149 and Pantoea_agglomerans_4__.RAST.CDS.2148 | -
anthranilate synthase 2 | chorismate + Ammonium → anthranilate + H2O + H+ + Pyruvate | cytoplasm | 4.1.3.27 | (Pantoea_agglomerans_4__.RAST.CDS.2146 or Pantoea_agglomerans_4__.RAST.CDS.2145) and Pantoea_agglomerans_4__.RAST.CDS.2144 | -